A KEGG organism pathway
Organism: Azospirillum argentinense (Prokaryotes > Bacteria > Alphaproteobacteria > Azospirillum)
The steps and any description are KEGG's general ones. This genome's genes are matched to them by orthology.

Reactions:
  epsilon-Caprolactone => 6-Hydroxyhexanoic acid. epsilon-Caprolactone + H2O <=> 6-Hydroxyhexanoic acid (R03751, EC 3.1.1.83). Catalysed by epsilon-lactone hydrolase: D3093_25890.
  5-Carboxy-2-pentenoyl-CoA => (3S)-3-Hydroxyadipyl-CoA. 5-Carboxy-2-pentenoyl-CoA + H2O <=> (3S)-3-Hydroxyadipyl-CoA (R06942, EC 4.2.1.17). Catalysed by enoyl-CoA hydratase: D3093_09400.
  Cyclohexyl isocyanide => N-Cyclohexylformamide. N-Cyclohexylformamide <=> Cyclohexyl isocyanide + H2O (R05771, EC 4.2.1.103). Catalysed by cyclohexyl-isocyanide hydratase: D3093_05620.

The pathway described above: Caprolactam degradation - Azospirillum argentinense
KEGG pathway aare00930
Class: Metabolism > Xenobiotics biodegradation and metabolism
